Organism: Bacteroides coprosuis DSM 18011. Proteins placed by automatic annotation (unreviewed entries).

Sub-pathway: (S)-tetrahydrodipicolinate from L-aspartate
Step 1 of 4: aspartate kinase (EC 2.7.2.4). Genes: Bcop_1007 (F3ZUP9)
  L-aspartate + ATP = 4-phospho-L-aspartate + ADP [RHEA:23776]
Step 1 of 4: aspartate kinase (EC 2.7.2.4); homoserine dehydrogenase (EC 1.1.1.3). Genes: Bcop_0638 (F3ZSB9), Bcop_2300 (F3ZV00)
  L-aspartate + ATP = 4-phospho-L-aspartate + ADP [RHEA:23776]
  L-homoserine + NADP(+) = L-aspartate 4-semialdehyde + NADPH + H(+) [RHEA:15761]
  L-homoserine + NAD(+) = L-aspartate 4-semialdehyde + NADH + H(+) [RHEA:15757]
Step 2 of 4: aspartate-semialdehyde dehydrogenase (EC 1.2.1.11). Genes: asd (Bcop_0550, F3ZRW2)
  L-aspartate 4-semialdehyde + phosphate + NADP(+) = 4-phospho-L-aspartate + NADPH + H(+) [RHEA:24284]
Step 3 of 4: 4-hydroxy-tetrahydrodipicolinate synthase (EC 4.3.3.7). Genes: dapA (Bcop_1560, F3ZQ86)
  L-aspartate 4-semialdehyde + pyruvate = (2S,4S)-4-hydroxy-2,3,4,5-tetrahydrodipicolinate + H2O + H(+) [RHEA:34171]

Sub-pathway: DL-2,6-diaminopimelate from (S)-tetrahydrodipicolinate
Step 1 of 1: diaminopimelate dehydrogenase (EC 1.4.1.16). Genes: Bcop_0021 (F3ZNQ2)
  meso-2,6-diaminopimelate + NADP(+) + H2O = (S)-2-amino-6-oxoheptanedioate + NH4(+) + NADPH + H(+) [RHEA:13561]

Sub-pathway: L-lysine from DL-2,6-diaminopimelate
Step 1 of 1: diaminopimelate decarboxylase (EC 4.1.1.20). Genes: lysA (Bcop_1008, F3ZUQ0)
  meso-2,6-diaminopimelate + H(+) = L-lysine + CO2 [RHEA:15101]

Pathway: L-lysine biosynthesis via DAP pathway (amino-acid biosynthesis) in Bacteroides coprosuis DSM 18011.
